Organism: Citrus clementina
Source: MapMan bin assignment (PLAZA 5.0)

Genes assigned to this bin (2):
- LOC18033779 (60S ribosomal protein L10a-3)
- LOC18038243 (60S ribosomal protein L10a)

MapMan bin: Protein biosynthesis > ribosome biogenesis > large ribosomal subunit (LSU) > LSU proteome > component RPL10a
Identifier: 17.1.2.1.10
Parent bin: Protein biosynthesis > ribosome biogenesis > large ribosomal subunit (LSU) > LSU proteome
